Pathway: NOD-like receptor signaling pathway - Phalacrocorax carbo (great cormorant)
KEGG pathway pcao04621
Organism: Phalacrocorax carbo (great cormorant) (Eukaryotes > Animals > Birds > other Neoaves)
Projected from a reference pathway through KEGG orthologs, so not all of it need apply to this organism.
Class: Organismal Systems > Immune system

Specific families of pattern recognition receptors are responsible for detecting various pathogens and generating innate immune responses. The intracellular NOD-like receptor (NLR) family contains more than 20 members in mammals and plays a pivotal role in the recognition of intracellular ligands. NOD1 and NOD2, two prototypic NLRs, sense the cytosolic presence of the bacterial peptidoglycan fragments that escaped from endosomal compartments, driving the activation of NF-{kappa}B and MAPK, cytokine production and apoptosis. On the other hand, a different set of NLRs induces caspase-1 activation through the assembly of multiprotein complexes called inflammasomes. The activated of caspase-1 regulates maturation of the pro-inflammatory cytokines IL-1B, IL-18 and drives pyroptosis.

Interactions and regulation (reference wiring, genes placed by orthology):
- SUGT1 activates NOD1.
- NOD1 activates ATG16L1 and 104051864 [RIPK2].
- ATG16L1 binds ATG5.
- ATG16L1 activates GABARAPL1 group (GABARAPL1, GABARAPL2, MAP1LC3A, MAP1LC3B, MAP1LC3C).
- ATG5 activates GABARAPL1 group.
- 104051864 [RIPK2] activates TAB1/TAB2/TAB3 and TRAF3.
- TAB1/TAB2/TAB3 binds MAP3K7.
- MAP3K7 activates CHUK/IKBKB, MAPK1, MAPK10/MAPK9/MAPK8 and MAPK12 group (MAPK12, MAPK14, MAPK13, MAPK11) by phosphorylation.
- CHUK/IKBKB phosphorylates NFKBIA.
- NFKBIA dissociates from NFKB1.
- NFKB1 activates IL18, IL6, 104044191 [IL8] group (104044191 [IL8], 104051162 [IL8], 104051163 [IL8], 104051164 [IL8]) and CCL5.
- MAPK1 activates JUN by phosphorylation.
- JUN activates IL18, IL6, 104044191 [IL8] group and CCL5.
- MAPK12 group activates JUN by phosphorylation.
- MAPK10/MAPK9/MAPK8 activates JUN by phosphorylation.
- XIAP activates 104051864 [RIPK2] by ubiquitination.
- BIRC2 activates 104051864 [RIPK2] by ubiquitination.
- CARD9 activates 104051864 [RIPK2].
- TRAF2/TRAF5/TRAF6 activates 104051864 [RIPK2].
- TNFAIP3 activates 104051864 [RIPK2].
- CTSB activates NLRP6.
- NLRP6 binds 104043051 [CARD8].
- Calcium cation activates CASR/GPRC6A.
- CASR/GPRC6A activates PLCB2/PLCB4/PLCB1.
- PLCB2/PLCB4/PLCB1 activates D-myo-Inositol 1,4,5-trisphosphate.
- D-myo-Inositol 1,4,5-trisphosphate activates ITPR1/ITPR2/ITPR3.
- ITPR1/ITPR2/ITPR3 activates Calcium cation.
- Calcium cation activates NLRP6.
- RNASEL activates DHX33.
- NEK7 activates NLRP6.
- BRCC3 activates NLRP6.
- CASP8/104042978 [CASP8] activates 104051788 [CASP1].
- CASP8/104042978 [CASP8] binds FADD.
- TLR4 activates TICAM1 and MYD88.
- MYD88 activates IRAK4.
- IRAK4 binds TRAF6.
- 104039528 [IFNA]/104050721 [IFNB] activates IFNAR1/IFNAR2.
- IFNAR1/IFNAR2 activates JAK1.
- JAK1 activates STAT1.
- NAMPT activates CYBB.
- L-Homocysteine activates CYBB.
- RIPK1 activates DNM1L.
- SUGT1 activates NLRP6.
- SUGT1 binds HSP90AB1/HSP90AA1.
- HSP90AB1/HSP90AA1 binds NLRP6.
- Nitric oxide inhibits NLRP6.
- NFKBIA activates NFKB1 by dissociation.
- NFKB1 activates NLRP6.
- 104051788 [CASP1] activates IL18.
- 104039513 [NLRP12] inhibits NFKB1.
- RHOA activates PKN2.
- STING1 activates TBK1.
- TBK1 activates NFKB1.
- NFKB1 activates 104039528 [IFNA]/104050721 [IFNB].

Genes:
- NOD1 (104048503): nucleotide-binding oligomerization domain-containing protein 1 [K08727]
- 104051864: receptor-interacting serine/threonine-protein kinase 2-like [K08846; EC 2.7.11.1]
- CHUK (104041028): inhibitor of nuclear factor kappa-B kinase subunit alpha [K04467; EC 2.7.11.10]
- IKBKB (104039708): inhibitor of nuclear factor kappa-B kinase subunit beta [K07209; EC 2.7.11.10]
- NFKBIA (104040479): NF-kappa-B inhibitor alpha [K04734]
- NFKB1 (104053716): nuclear factor NF-kappa-B p105 subunit [K02580]
- IL18 (104040362): interleukin-18 isoform X1 [K05482]
- IL6 (104042564): interleukin-6 [K05405]
- 104044191: interleukin-8-like [K10030]
- 104051162: interleukin-8 [K10030]
- 104051163: interleukin-8-like [K10030]
- 104051164: LOW QUALITY PROTEIN: interleukin-8-like [K10030]
- CCL5 (104040509): C-C motif chemokine 5 [K12499]
- MAP3K7 (104040114): mitogen-activated protein kinase kinase kinase 7 isoform X1 [K04427; EC 2.7.11.25]
- TAB1 (104048535): TGF-beta-activated kinase 1 and MAP3K7-binding protein 1 [K04403]
- TAB2 (104046505): LOW QUALITY PROTEIN: TGF-beta-activated kinase 1 and MAP3K7-binding protein 2 [K04404]
- TAB3 (104049205): TGF-beta-activated kinase 1 and MAP3K7-binding protein 3 [K12793]
- MAPK1 (104043039): mitogen-activated protein kinase 1 [K04371; EC 2.7.11.24]
- MAPK10 (104043989): mitogen-activated protein kinase 10 [K04440; EC 2.7.11.24]
- MAPK9 (104049434): mitogen-activated protein kinase 9 isoform X1 [K04440; EC 2.7.11.24]
- MAPK8 (104053402): mitogen-activated protein kinase 8 isoform X1 [K04440; EC 2.7.11.24]
- MAPK12 (104045500): LOW QUALITY PROTEIN: mitogen-activated protein kinase 12-like [K04441; EC 2.7.11.24]
- MAPK14 (104048216): mitogen-activated protein kinase 14 [K04441; EC 2.7.11.24]
- MAPK13 (104051094): mitogen-activated protein kinase 13 [K04441; EC 2.7.11.24]
- MAPK11 (104053513): mitogen-activated protein kinase 11-like [K04441; EC 2.7.11.24]
- JUN (104042855): transcription factor AP-1 [K04448]
- ATG16L1 (104039789): autophagy-related protein 16-1 isoform X1 [K17890]
- ATG5 (104044297): autophagy protein 5 [K08339]
- GABARAPL1 (104049093): gamma-aminobutyric acid receptor-associated protein-like 1 [K08341]
- GABARAPL2 (104053199): gamma-aminobutyric acid receptor-associated protein-like 2 [K08341]
- MAP1LC3A (104041049): microtubule-associated proteins 1A/1B light chain 3A [K10435]
- MAP1LC3B (104043675): microtubule-associated proteins 1A/1B light chain 3B [K10435]
- MAP1LC3C (104045349): microtubule-associated proteins 1A/1B light chain 3C [K10435]
- SUGT1 (104046653): suppressor of G2 allele of SKP1 homolog [K12795]
- XIAP (104052143): E3 ubiquitin-protein ligase XIAP [K04725; EC 2.3.2.27]
- ERBIN (104044497): LOW QUALITY PROTEIN: protein LAP2 [K12796]
- BIRC2 (104046076): inhibitor of apoptosis protein-like [K16060]
- TRAF2 (104048946): TNF receptor-associated factor 2 [K03173; EC 2.3.2.27]
- TRAF5 (104041089): TNF receptor-associated factor 5 [K09849]
- TRAF6 (104039330): TNF receptor-associated factor 6 [K03175; EC 2.3.2.27]
- CARD9 (104045459): caspase recruitment domain-containing protein 9 [K12794]
- TNFAIP3 (104053162): tumor necrosis factor alpha-induced protein 3 [K11859; EC 3.4.19.12]
- TRAF3 (104044683): TNF receptor-associated factor 3 isoform X1 [K03174]
- TBK1 (104047645): serine/threonine-protein kinase TBK1 [K05410; EC 2.7.11.10]
- TANK (104044932): TRAF family member-associated NF-kappa-B activator-like [K12650]
- 104039528: interferon epsilon-like [K05414]
- 104050721: interferon-like [K05415]
- NLRX1 (104045550): LOW QUALITY PROTEIN: NLR family member X1 [K12653]
- ANTXR2 (104042148): anthrax toxin receptor 2 [K20909]
- ANTXRL (104048160): anthrax toxin receptor 1-like [K20909]
- ANTXR1 (104050143): anthrax toxin receptor 1 [K20909]
- 104051788: caspase-1-like [K01370; EC 3.4.22.36]
- BCL2L1 (104041700): bcl-2-like protein 1 [K04570]
- CTSB (104041315): cathepsin B [K01363; EC 3.4.22.1]
- NLRP6 (104041688): LOW QUALITY PROTEIN: NACHT, LRR and PYD domains-containing protein 3-like [K12800]
- PANX1 (104045092): pannexin-1 [K03443]
- TRPM2 (104051664): transient receptor potential cation channel subfamily M member 2 [K04977; EC 3.6.1.13]
- TRPM7 (104051668): transient receptor potential cation channel subfamily M member 7-like [K04982; EC 2.7.11.1]
- TRPV2 (104049595): transient receptor potential cation channel subfamily V member 2 [K04971]
- CASR (104050948): LOW QUALITY PROTEIN: extracellular calcium-sensing receptor-like [K04612]
- GPRC6A (104047319): G-protein coupled receptor family C group 6 member A [K04622]
- PLCB2 (104042484): 1-phosphatidylinositol 4,5-bisphosphate phosphodiesterase beta-2 [K05858; EC 3.1.4.11]
- PLCB4 (104042697): 1-phosphatidylinositol 4,5-bisphosphate phosphodiesterase beta-4 [K05858; EC 3.1.4.11]
- PLCB1 (104045382): 1-phosphatidylinositol 4,5-bisphosphate phosphodiesterase beta-1 [K05858; EC 3.1.4.11]
- ITPR1 (104042825): inositol 1,4,5-trisphosphate receptor type 1 [K04958]
- ITPR2 (104053012): LOW QUALITY PROTEIN: inositol 1,4,5-trisphosphate receptor type 2-like [K04959]
- ITPR3 (104053101): LOW QUALITY PROTEIN: inositol 1,4,5-trisphosphate receptor type 3-like [K04960]
- VDAC1 (104041387): voltage-dependent anion-selective channel protein 1 [K05862]
- VDAC2 (104040230): voltage-dependent anion-selective channel protein 2 [K15040]
- VDAC3 (104040398): voltage-dependent anion-selective channel protein 3 isoform X1 [K15041]
- MCU (104047275): calcium uniporter protein, mitochondrial [K20858]
- RNASEL (104041831): 2-5A-dependent ribonuclease [K01165]
- DHX33 (104043385): putative ATP-dependent RNA helicase DHX33 [K17820; EC 5.6.2.6]
- MFN1 (104039765): mitofusin-1 [K21356; EC 3.6.5.-]
- MFN2 (104039739): mitofusin-2 isoform X1 [K06030; EC 3.6.5.-]
- RIPK1 (104049000): receptor-interacting serine/threonine-protein kinase 1 [K02861; EC 2.7.11.1]
- DNM1L (104051800): dynamin-1-like protein [K17065; EC 3.6.5.5]
- NAMPT (104044317): nicotinamide phosphoribosyltransferase [K03462; EC 2.4.2.12]
- CYBB (104039881): cytochrome b-245 heavy chain [K21421; EC 1.-.-.-]
- TXN2 (104042354): thioredoxin, mitochondrial [K03671]
- TXN (104047366): thioredoxin [K03671]
- NEK7 (104044431): serine/threonine-protein kinase Nek7 [K20876; EC 2.7.11.34]
- BRCC3 (104042323): lys-63-specific deubiquitinase BRCC36 [K11864; EC 3.4.19.-]
- HSP90AB1 (104044217): heat shock protein HSP 90-beta [K04079]
- HSP90AA1 (104049806): heat shock protein HSP 90-alpha [K04079]
- 104043051: caspase recruitment domain-containing protein 8-like [K12801]
- PSTPIP1 (104050262): proline-serine-threonine phosphatase-interacting protein 1 [K12804]
- 104042978: caspase-8-like [K04398; EC 3.4.22.61]
- CASP8 (104051994): caspase-8 [K04398; EC 3.4.22.61]
- FADD (104041064): FAS-associated death domain protein [K02373]
- 104039513: NACHT, LRR and PYD domains-containing protein 3-like [K20865]
- PRKCD (104039912): protein kinase C delta type isoform X1 [K06068; EC 2.7.11.13]
- TP53BP1 (104052617): tumor suppressor p53-binding protein 1 [K20915]
- RHOA (104044182): transforming protein RhoA [K04513]
- PKN2 (104044287): serine/threonine-protein kinase N2 [K23691; EC 2.7.11.13]
- YWHAE (104040476): 14-3-3 protein epsilon isoform X1 [K06630]
- IFNAR1 (104049745): interferon alpha/beta receptor 1 [K05130]
- IFNAR2 (104048759): interferon alpha/beta receptor 2 [K05131]
- JAK1 (104052406): LOW QUALITY PROTEIN: tyrosine-protein kinase JAK1-like [K11217; EC 2.7.10.2]
- STAT1 (104041888): signal transducer and activator of transcription 1-alpha/beta isoform X1 [K11220]
- TLR4 (104052918): toll-like receptor 4 [K10160]
- TICAM1 (104052158): TIR domain-containing adapter molecule 1 [K05842]
- MYD88 (104045422): myeloid differentiation primary response protein MyD88 [K04729]
- IRAK4 (104051466): LOW QUALITY PROTEIN: interleukin-1 receptor-associated kinase 4 [K04733; EC 2.7.11.1]
- STING1 (104053742): stimulator of interferon genes protein [K12654]

Compounds on the reference map, across all species:
ATP; Calcium cation; L-Homocysteine; Potassium cation; Nitric oxide; D-myo-Inositol 1,4,5-trisphosphate

Related pathways:
- MAPK signaling pathway; Autophagy - animal; Toll-like receptor signaling pathway
